flavonoid biosynthesis (in equisetum)

Organism: Zea mays Ki11
Source: MaizeGDB_E2P2_Ki11 E2P2 pathway table (computationally predicted pathway/genome database)

Identifier: PWY-6787
Pathway class: Flavonoid Biosynthesis
Evidence in the reference record: computational

Summary (from the reference record of this pathway):
Flavonoids are secondary metabolites formed from phenylpropanoid and fatty acid derivatives and have important functions, acting as UV-B protectors [PMID 11724379], attractors of pollinators and seed dispersers, insect feeding attractors, anti-feedants, signal molecules in legume-rhizobium bacteria interactions [PMID 3738520], and fungicides. Flavonoids have also received a lot of attention due to their effect of human health. In some plant species, flavonoids are required for fertility, but this is not the case in Arabidopsis [PMID 8672888]. Biosynthesis is thought to occur in the cytoplasm through enzymes that are associated with the endoplasmatic reticulum membranes [PMID 3321063] where the enzymes form a large, macromolecular complex [PMID 10536025]. The structure of the major flavonoids in Arabidopsis have recently been described [PMID 10514319]. Under greenhouse conditions, only kaempferol glycosides accumulate in Arabidopsis. With higher UV exposure, quercetin metabolites can be detected as well [PMID 10514319]. Most flavonoids accumulate in the vacuole, the cuticular wax and in the cell wall [PMID 10975502]. Flavonoids are secondary metabolites formed from phenylpropanoid and fatty acid derivatives and have important functions, acting as UV-B protectors [PMID 11724379], attractors of pollinators and seed dispersers, insect feeding attractors, anti-feedants, signal molecules in legume-rhizobium bacteria interactions [PMID 3738520], and fungicides. Flavonoids have also received a lot of attention due to their effect of human health. In some plant species, flavonoids are required for fertility, but this is not the case in Arabidopsis [PMID 8672888]. Biosynthesis is thought to occur in the cytoplasm through enzymes that are associated with the endoplasmic reticulum membranes [PMID 3321063] where the enzymes form a large, macromolecular complex [PMID 10536025]. The structure of the major flavonoids in Arabidopsis have recently been described [PMID 10514319]. Under greenhouse conditions, only kaempferol glycosides accumulate in Arabidopsis. With higher UV exposure, quercetin metabolites can be detected as well [PMID 10514319]. Most flavonoids accumulate in the vacuole, the cuticular wax and in the cell wall [PMID 10975502]. Flavonoids constitute a relatively diverse family of aromatic molecules that are derived from Phenylalanine and malonyl-coenzyme A (CoA; via the fatty acidic pathway). [PMID 11402179] There are six major subgroups found in most higher plants: the chalcones, flavones, flavonols, flavandiols, anthocyanins, and condensed tannins (proanthocyanidins); a seventh group, the aurones, are not ubiquitos. Isoflavonoids are found mostly in legumes but also in a small number of non-legume plants and another specialized form of flavonoids, the phlobaphenes (monomers: 3-deoxyanthocyanins), have been detected in only a few species so far. Stilbenes, closely related to flavonoids, are synthesized by yet another group of unrelated species. About this pathway Equisetum arvense L (horsetail) grows in moist areas of temperate regions. The shoot has high levels of silicate and has been traditionally used as a cleansing agent. It is also used for a wide range of medicinal uses as it has a number of secondary metabolites that are bioactive agents[PMID 21301385]. The infertile shoots posses high levels of flavonoids, caffeic esters and complex glucosides. The fertile portion or the sporophyte lacks flavonoids. The equisetum flavonoids were shown to have antioxidant, germination-inhibitory and hepatoprotective effects [PMID 20170379], [PMID 20011829]. The protoflavones; protoapigenin and protogenkwaninare are promising anticarcinogenic agents. This pathway shows the flavonoid biosynthesis in infertile shoots of horsetail. 2-oxoglutarate-dependent dioxygenases convert flavonones, like NAR or eriodictyol, to flavones, dihydroflavonols and flavonols. The expression of flavone synthase I was demonstrated for the first time to occur in a plant taxon outside of Apiaceae [PMID 21353683].

Reactions in order:
1. 3 H+ + (E)-4-coumaroyl-CoA + 3 malonyl-CoA => naringenin chalcone + 3 CO2 + 4 coenzyme A (EC 2.3.1.74; NARINGENIN-CHALCONE-SYNTHASE-RXN)
   enzyme: chalcone synthase, encoded by Zm00030ab045420, Zm00030ab113480, Zm00030ab199260, Zm00030ab222710
2. naringenin chalcone => (2S)-naringenin (EC 5.5.1.6; APIGNAR-RXN)
   enzyme: chalcone isomerase, encoded by Zm00030ab062410, Zm00030ab104790, Zm00030ab107230, Zm00030ab163950, Zm00030ab213000, Zm00030ab258690, Zm00030ab376030
3. (2S)-naringenin + dioxygen + NADPH => (2S)-eriodictyol + NADP+ + H2O (EC 1.14.14.82; RXN-7652)
   no enzyme is linked to this step in the database
4. (2S)-eriodictyol + dioxygen + 2-oxoglutarate => (+)-taxifolin + CO2 + succinate (EC 1.14.11.9; RXN-7775)
   enzyme: flavanone 3-dioxygenase, encoded by Zm00030ab021850, Zm00030ab039020, Zm00030ab041590, Zm00030ab051700, Zm00030ab066850, Zm00030ab066860, Zm00030ab067150, Zm00030ab068480, Zm00030ab072510, Zm00030ab163240, Zm00030ab175960, Zm00030ab201990, Zm00030ab220160, Zm00030ab257600, Zm00030ab282450, Zm00030ab436050
5. (+)-taxifolin + 2-oxoglutarate + dioxygen => quercetin + succinate + CO2 + H2O (EC 1.14.20.6; RXN-527)
   no enzyme is linked to this step in the database
6. H+ + (2S)-eriodictyol + NADPH + dioxygen => (2S)-dihydrotricetin + NADP+ + H2O (EC 1.14.13.88; RXN-7921)
   no enzyme is linked to this step in the database
   follows step 3
7. (2S)-eriodictyol + 2-oxoglutarate + dioxygen => luteolin + succinate + CO2 + H2O (EC 1.14.11.22; RXN-7687)
   no enzyme is linked to this step in the database
   follows step 3
8. (2S)-naringenin + 2-oxoglutarate + dioxygen => (+)-dihydrokaempferol + succinate + CO2 (EC 1.14.11.9; NARINGENIN-3-DIOXYGENASE-RXN)
   enzyme: flavanone 3-dioxygenase, encoded by Zm00030ab021850, Zm00030ab039020, Zm00030ab041590, Zm00030ab051700, Zm00030ab066850, Zm00030ab066860, Zm00030ab067150, Zm00030ab068480, Zm00030ab072510, Zm00030ab163240, Zm00030ab175960, Zm00030ab201990, Zm00030ab220160, Zm00030ab257600, Zm00030ab282450, Zm00030ab436050
   follows step 2
9. (+)-dihydrokaempferol + 2-oxoglutarate + dioxygen => kaempferol + succinate + CO2 + H2O + H+ (EC 1.14.11.23; RXN1F-93)
   no enzyme is linked to this step in the database
10. (2S)-naringenin + 2-oxoglutarate + dioxygen => apigenin + succinate + CO2 + H2O + H+ (EC 1.14.11.22; RXN-7686)
   no enzyme is linked to this step in the database
   follows step 2

Genes (27): Zm00030ab045420, Zm00030ab113480, Zm00030ab199260, Zm00030ab222710, Zm00030ab062410, Zm00030ab104790, Zm00030ab107230, Zm00030ab163950, Zm00030ab213000, Zm00030ab258690, Zm00030ab376030, Zm00030ab021850, Zm00030ab039020, Zm00030ab041590, Zm00030ab051700, Zm00030ab066850, Zm00030ab066860, Zm00030ab067150, Zm00030ab068480, Zm00030ab072510, Zm00030ab163240, Zm00030ab175960, Zm00030ab201990, Zm00030ab220160, Zm00030ab257600, Zm00030ab282450, Zm00030ab436050
